AGORA2 Comamonas testosteroni CNB 2: ROS detoxification
Organism: Comamonas testosteroni CNB 2
3 reactions and 10 genes.

1. Superoxide Dismutase, EC 1.15.1.1
   2 H+ + 2 superoxide → Hydrogen peroxide + O2  (cytosol)
   Genes: g.2973.peg.2430 or g.2973.peg.2678 or (g.2973.peg.1271 or g.2973.peg.1066)

2. hydrogen peroxide reductase (thioredoxin), EC 1.11.1.7
   Hydrogen peroxide + Reduced thioredoxin → 2 H2O + Oxidized thioredoxin  (cytosol)
   Genes: g.2973.peg.2919 or g.2973.peg.2750 or g.2973.peg.3827 or g.2973.peg.422

3. Hydrogen-Peroxide:Hydrogen-Peroxide Oxidoreductase Ec:1.11.1.6
   2 Hydrogen peroxide → 2 H2O + O2  (cytosol)
   Genes: (g.2973.peg.1360 or g.2973.peg.3666) or (g.2973.peg.1360 or g.2973.peg.3666)

Genes: g.2973.peg.2430, g.2973.peg.2678, g.2973.peg.1271, g.2973.peg.1066, g.2973.peg.2919, g.2973.peg.2750, g.2973.peg.3827, g.2973.peg.422, g.2973.peg.1360, g.2973.peg.3666